A KEGG organism pathway
Organism: Mizuhopecten yessoensis (Yesso scallop) (Eukaryotes > Animals > other Protostomes > Mollusks)
Projected from a reference pathway through KEGG orthologs, so not all of it need apply to this organism.

Reaction sequence 1
(1) L-Leucine <=> 4-Methyl-2-oxopentanoate. L-Leucine + 2-Oxoglutarate <=> 4-Methyl-2-oxopentanoate + L-Glutamate (R01090, EC 2.6.1.42). Catalysed by branched-chain amino acid aminotransferase: 110459889, 110445463.
(2) 4-Methyl-2-oxopentanoate + Enzyme N6-(lipoyl)lysine => [Dihydrolipoyllysine-residue (2-methylpropanoyl)transferase] S-(3-methylbutanoyl)dihydrolipoyllysine. 4-Methyl-2-oxopentanoate + Thiamin diphosphate <=> 3-Methyl-1-hydroxybutyl-ThPP + CO2 (R07601, EC 1.2.4.4). Catalysed by 2-oxoisovalerate dehydrogenase E1 component subunit alpha: 110464293; 2-oxoisovalerate dehydrogenase E1 component subunit beta: 110452582. Then: 3-Methyl-1-hydroxybutyl-ThPP + Enzyme N6-(lipoyl)lysine <=> [Dihydrolipoyllysine-residue (2-methylpropanoyl)transferase] S-(3-methylbutanoyl)dihydrolipoyllysine + Thiamin diphosphate (R07602, EC 1.2.4.4). Catalysed by 2-oxoisovalerate dehydrogenase E1 component subunit alpha: 110464293; 2-oxoisovalerate dehydrogenase E1 component subunit beta: 110452582.
(3) [Dihydrolipoyllysine-residue (2-methylpropanoyl)transferase] S-(3-methylbutanoyl)dihydrolipoyllysine => 3-Methylbutanoyl-CoA + Enzyme N6-(dihydrolipoyl)lysine. 3-Methylbutanoyl-CoA + Enzyme N6-(dihydrolipoyl)lysine <=> CoA + [Dihydrolipoyllysine-residue (2-methylpropanoyl)transferase] S-(3-methylbutanoyl)dihydrolipoyllysine (R04097, EC 2.3.1.168). Catalysed by 2-oxoisovalerate dehydrogenase E2 component (dihydrolipoyl transacylase): 110465621.
(4) Enzyme N6-(dihydrolipoyl)lysine => Enzyme N6-(lipoyl)lysine. Enzyme N6-(dihydrolipoyl)lysine + NAD+ <=> Enzyme N6-(lipoyl)lysine + NADH + H+ (R07618, EC 1.8.1.4). Catalysed by dihydrolipoyl dehydrogenase: 110461708.
(5) From the product of step 3: 3-Methylbutanoyl-CoA => 3-Methylcrotonyl-CoA. 3-Methylbutanoyl-CoA + FAD <=> 3-Methylcrotonyl-CoA + FADH2 (R04095, EC 1.3.8.4, 1.3.8.7). Catalysed by acyl-CoA dehydrogenase: 110467447; isovaleryl-CoA dehydrogenase: 110458075.
(6) 3-Methylcrotonyl-CoA => 3-Methylglutaconyl-CoA. ATP + 3-Methylcrotonyl-CoA + HCO3- <=> ADP + Orthophosphate + 3-Methylglutaconyl-CoA (R04138, EC 6.4.1.4). Catalysed by 3-methylcrotonyl-CoA carboxylase alpha subunit: 110463110; 3-methylcrotonyl-CoA carboxylase beta subunit: 110456346, 110455203.
(7) 3-Methylglutaconyl-CoA <=> (S)-3-Hydroxy-3-methylglutaryl-CoA. (S)-3-Hydroxy-3-methylglutaryl-CoA <=> 3-Methylglutaconyl-CoA + H2O (R02085, EC 4.2.1.18). Catalysed by methylglutaconyl-CoA hydratase: 110457275.
(8) (S)-3-Hydroxy-3-methylglutaryl-CoA => Acetoacetate. (S)-3-Hydroxy-3-methylglutaryl-CoA <=> Acetyl-CoA + Acetoacetate (R01360, EC 4.1.3.4). Catalysed by hydroxymethylglutaryl-CoA lyase: 110446413.

Reaction sequence 2
(1) Propanoyl-CoA => (S)-Methylmalonyl-CoA. ATP + Propanoyl-CoA + HCO3- <=> ADP + Orthophosphate + (S)-Methylmalonyl-CoA (R01859, EC 6.4.1.3). Catalysed by propionyl-CoA carboxylase alpha subunit: 110463225; propionyl-CoA carboxylase beta subunit: 110464256.
(2) (S)-Methylmalonyl-CoA <=> (R)-Methylmalonyl-CoA. (R)-Methylmalonyl-CoA <=> (S)-Methylmalonyl-CoA (R02765, EC 5.1.99.1). Catalysed by methylmalonyl-CoA/ethylmalonyl-CoA epimerase: 110454233.
(3) (R)-Methylmalonyl-CoA <=> Succinyl-CoA (R00833, EC 5.4.99.2). Catalysed by methylmalonyl-CoA mutase: 110463465.

Further reactions
3-Methyl-2-oxobutanoic acid + Thiamin diphosphate => 2-Methyl-1-hydroxypropyl-ThPP. 3-Methyl-2-oxobutanoic acid + Thiamin diphosphate <=> 2-Methyl-1-hydroxypropyl-ThPP + CO2 (R07599, EC 1.2.4.4). Catalysed by 2-oxoisovalerate dehydrogenase E1 component subunit alpha: 110464293; 2-oxoisovalerate dehydrogenase E1 component subunit beta: 110452582.
2-Methyl-1-hydroxypropyl-ThPP + Enzyme N6-(lipoyl)lysine <=> [Dihydrolipoyllysine-residue (2-methylpropanoyl)transferase] S-(2-methylpropanoyl)dihydrolipoyllysine + Thiamin diphosphate (R07600, EC 1.2.4.4). Catalysed by 2-oxoisovalerate dehydrogenase E1 component subunit alpha: 110464293; 2-oxoisovalerate dehydrogenase E1 component subunit beta: 110452582.
(S)-3-Methyl-2-oxopentanoic acid + Thiamin diphosphate => 2-Methyl-1-hydroxybutyl-ThPP. (S)-3-Methyl-2-oxopentanoic acid + Thiamin diphosphate <=> 2-Methyl-1-hydroxybutyl-ThPP + CO2 (R07603, EC 1.2.4.4). Catalysed by 2-oxoisovalerate dehydrogenase E1 component subunit alpha: 110464293; 2-oxoisovalerate dehydrogenase E1 component subunit beta: 110452582.
Enzyme N6-(lipoyl)lysine + 2-Methyl-1-hydroxybutyl-ThPP => [Dihydrolipoyllysine-residue (2-methylpropanoyl)transferase] S-(2-methylbutanoyl)dihydrolipoyllysine + Thiamin diphosphate. 2-Methyl-1-hydroxybutyl-ThPP + Enzyme N6-(lipoyl)lysine <=> [Dihydrolipoyllysine-residue (2-methylpropanoyl)transferase] S-(2-methylbutanoyl)dihydrolipoyllysine + Thiamin diphosphate (R07604, EC 1.2.4.4). Catalysed by 2-oxoisovalerate dehydrogenase E1 component subunit alpha: 110464293; 2-oxoisovalerate dehydrogenase E1 component subunit beta: 110452582.
[Dihydrolipoyllysine-residue (2-methylpropanoyl)transferase] S-(2-methylbutanoyl)dihydrolipoyllysine => (S)-2-Methylbutanoyl-CoA + Enzyme N6-(dihydrolipoyl)lysine. (S)-2-Methylbutanoyl-CoA + Enzyme N6-(dihydrolipoyl)lysine <=> CoA + [Dihydrolipoyllysine-residue (2-methylpropanoyl)transferase] S-(2-methylbutanoyl)dihydrolipoyllysine (R03174, EC 2.3.1.168). Catalysed by 2-oxoisovalerate dehydrogenase E2 component (dihydrolipoyl transacylase): 110465621.
(S)-2-Methylbutanoyl-CoA => 2-Methylbut-2-enoyl-CoA. (S)-2-Methylbutanoyl-CoA + Acceptor <=> 2-Methylbut-2-enoyl-CoA + Reduced acceptor (R03172, EC 1.3.8.1, 1.3.8.5, 1.3.8.7). Catalysed by butyryl-CoA dehydrogenase: 110462869; acyl-CoA dehydrogenase: 110467447; short-chain 2-methylacyl-CoA dehydrogenase: 110442658.
2-Methylbut-2-enoyl-CoA => (2S,3S)-3-Hydroxy-2-methylbutanoyl-CoA. (2S,3S)-3-Hydroxy-2-methylbutanoyl-CoA <=> 2-Methylbut-2-enoyl-CoA + H2O (R04204, EC 4.2.1.17). Catalysed by enoyl-CoA hydratase: 110448572; enoyl-CoA hydratase / 3-hydroxyacyl-CoA dehydrogenase / 3,2-trans-enoyl-CoA isomerase: 110465017.
(2S,3S)-3-Hydroxy-2-methylbutanoyl-CoA <=> 2-Methylacetoacetyl-CoA. (2S,3S)-3-Hydroxy-2-methylbutanoyl-CoA + NAD+ <=> 2-Methylacetoacetyl-CoA + NADH + H+ (R04203, EC 1.1.1.178, 1.1.1.35). Catalysed by 3-hydroxyacyl-CoA dehydrogenase: 110451237; enoyl-CoA hydratase / 3-hydroxyacyl-CoA dehydrogenase / 3,2-trans-enoyl-CoA isomerase: 110465017; 3-hydroxyacyl-CoA dehydrogenase / 3-hydroxy-2-methylbutyryl-CoA dehydrogenase: 110451007.
2-Methylacetoacetyl-CoA => Propanoyl-CoA + Acetyl-CoA. Propanoyl-CoA + Acetyl-CoA <=> CoA + 2-Methylacetoacetyl-CoA (R00927, EC 2.3.1.16). Catalysed by acetyl-CoA acyltransferase 2: 110448414; acetyl-CoA acyltransferase: 110448332; acetyl-CoA acyltransferase 1: 110452917.
Acetyl-CoA <=> Acetoacetyl-CoA. 2 Acetyl-CoA <=> CoA + Acetoacetyl-CoA (R00238, EC 2.3.1.16, 2.3.1.9). Catalysed by acetyl-CoA C-acetyltransferase: 110464709; acetyl-CoA acyltransferase 2: 110448414; acetyl-CoA acyltransferase: 110448332; acetyl-CoA acyltransferase 1: 110452917.
Acetyl-CoA + Acetoacetyl-CoA => (S)-3-Hydroxy-3-methylglutaryl-CoA. (S)-3-Hydroxy-3-methylglutaryl-CoA + CoA <=> Acetyl-CoA + H2O + Acetoacetyl-CoA (R01978, EC 2.3.3.10). Catalysed by hydroxymethylglutaryl-CoA synthase: 110452514.
[Dihydrolipoyllysine-residue (2-methylpropanoyl)transferase] S-(2-methylpropanoyl)dihydrolipoyllysine => 2-Methylpropanoyl-CoA + Enzyme N6-(dihydrolipoyl)lysine. 2-Methylpropanoyl-CoA + Enzyme N6-(dihydrolipoyl)lysine <=> CoA + [Dihydrolipoyllysine-residue (2-methylpropanoyl)transferase] S-(2-methylpropanoyl)dihydrolipoyllysine (R02662, EC 2.3.1.168). Catalysed by 2-oxoisovalerate dehydrogenase E2 component (dihydrolipoyl transacylase): 110465621.
2-Methylpropanoyl-CoA => 2-Methylprop-2-enoyl-CoA. 2-Methylpropanoyl-CoA + Acceptor <=> 2-Methylprop-2-enoyl-CoA + Reduced acceptor (R02661, EC 1.3.8.1, 1.3.8.5, 1.3.8.7, 1.3.99.-). Catalysed by butyryl-CoA dehydrogenase: 110462869; acyl-CoA dehydrogenase: 110467447; short-chain 2-methylacyl-CoA dehydrogenase: 110442658; isobutyryl-CoA dehydrogenase: 110451556.
2-Methylprop-2-enoyl-CoA => (S)-3-Hydroxyisobutyryl-CoA. 2-Methylprop-2-enoyl-CoA + H2O <=> (S)-3-Hydroxyisobutyryl-CoA (R04224, EC 4.2.1.17). Catalysed by enoyl-CoA hydratase: 110448572; enoyl-CoA hydratase / 3-hydroxyacyl-CoA dehydrogenase / 3,2-trans-enoyl-CoA isomerase: 110465017.
(S)-3-Hydroxyisobutyryl-CoA => (S)-3-Hydroxyisobutyrate. (S)-3-Hydroxyisobutyryl-CoA + H2O <=> CoA + (S)-3-Hydroxyisobutyrate (R05064, EC 3.1.2.4). Catalysed by 3-hydroxyisobutyryl-CoA hydrolase: 110451915.
(S)-3-Hydroxyisobutyrate <=> (S)-Methylmalonate semialdehyde. (S)-3-Hydroxyisobutyrate + NAD+ <=> (S)-Methylmalonate semialdehyde + NADH + H+ (R05066, EC 1.1.1.31). Catalysed by 3-hydroxyisobutyrate dehydrogenase: 110460251, 110445084.
(S)-Methylmalonate semialdehyde => Methylmalonate. (S)-Methylmalonate semialdehyde + NAD+ + H2O <=> Methylmalonate + NADH + H+ (R03869, EC 1.2.1.3). Catalysed by aldehyde dehydrogenase (NAD+): 110445647, 110442994, 110454302, 110458028, 110458317; aldehyde dehydrogenase family 9 member A1: 110463364; aldehyde dehydrogenase family 7 member A1: 110455019.
Methylmalonate => (R)-Methylmalonyl-CoA. Methylmalonate + CoA + ATP <=> (R)-Methylmalonyl-CoA + AMP + Diphosphate (R03383, EC 6.2.1.-). Catalysed by malonyl-CoA/methylmalonyl-CoA synthetase: 110449900.
3-Methylcrotonyl-CoA <=> 3-Hydroxyisovaleryl-CoA. 3-Hydroxyisovaleryl-CoA <=> 3-Methylcrotonyl-CoA + H2O (R04137, EC 4.2.1.17). Catalysed by enoyl-CoA hydratase: 110448572; enoyl-CoA hydratase / 3-hydroxyacyl-CoA dehydrogenase / 3,2-trans-enoyl-CoA isomerase: 110465017.
Acetoacetate <=> Acetoacetyl-CoA. Succinyl-CoA + Acetoacetate <=> Succinate + Acetoacetyl-CoA (R00410, EC 2.8.3.5). Catalysed by 3-oxoacid CoA-transferase: 110459125.
Acetoacetate => Acetoacetyl-CoA. ATP + Acetoacetate + CoA <=> AMP + Diphosphate + Acetoacetyl-CoA (R01357, EC 6.2.1.16). Catalysed by acetoacetyl-CoA synthetase: 110461384.
L-Valine <=> 3-Methyl-2-oxobutanoic acid. L-Valine + 2-Oxoglutarate <=> 3-Methyl-2-oxobutanoic acid + L-Glutamate (R01214, EC 2.6.1.42). Catalysed by branched-chain amino acid aminotransferase: 110459889, 110445463.
(R)-3-Amino-2-methylpropanoate <=> 2-Methyl-3-oxopropanoate. (R)-3-Amino-2-methylpropanoate + Pyruvate <=> 2-Methyl-3-oxopropanoate + L-Alanine (R02050, EC 2.6.1.40). Catalysed by alanine-glyoxylate transaminase / (R)-3-amino-2-methylpropionate-pyruvate transaminase: 110453623.
2-Methyl-3-oxopropanoate => Propanoyl-CoA. 2-Methyl-3-oxopropanoate + CoA + NAD+ <=> Propanoyl-CoA + CO2 + NADH + H+ (R00922, EC 1.2.1.27). Catalysed by malonate-semialdehyde dehydrogenase (acetylating) / methylmalonate-semialdehyde dehydrogenase: 110466515.
L-Isoleucine <=> (S)-3-Methyl-2-oxopentanoic acid. L-Isoleucine + 2-Oxoglutarate <=> (S)-3-Methyl-2-oxopentanoic acid + L-Glutamate (R02199, EC 2.6.1.42). Catalysed by branched-chain amino acid aminotransferase: 110459889, 110445463.
L-3-Aminoisobutanoate <=> (S)-Methylmalonate semialdehyde. L-3-Aminoisobutanoate + 2-Oxoglutarate <=> (S)-Methylmalonate semialdehyde + L-Glutamate (R04188, EC 2.6.1.22). Catalysed by 4-aminobutyrate aminotransferase / (S)-3-amino-2-methylpropionate transaminase: 110447380, 110447381.

This pathway is Valine, leucine and isoleucine degradation - Mizuhopecten yessoensis (Yesso scallop).
KEGG pathway myi00280
Class: Metabolism > Amino acid metabolism

Modules complete in this genome
Leucine degradation, leucine => acetoacetate + acetyl-CoA (M00036)
Propanoyl-CoA metabolism, propanoyl-CoA => succinyl-CoA (M00741)
